Pathway: Arginine biosynthesis - Martelella mediterranea
KEGG pathway mmed00220
Organism: Martelella mediterranea (Prokaryotes > Bacteria > Alphaproteobacteria > Martelella)
Genes are placed on KEGG's reference pathway by orthology. The organism may not use every step.
Class: Metabolism > Amino acid metabolism

Ornithine biosynthesis, glutamate => ornithine (module M00028, complete in this genome):
(1) L-Glutamate => N-Acetyl-L-glutamate. Acetyl-CoA + L-Glutamate <=> CoA + N-Acetyl-L-glutamate (R00259, EC 2.3.1.1). Catalysed by glutamate N-acetyltransferase / amino-acid N-acetyltransferase: argJ (Mame_03813).
(2) N-Acetyl-L-glutamate => N-Acetyl-L-glutamate 5-phosphate. ATP + N-Acetyl-L-glutamate <=> ADP + N-Acetyl-L-glutamate 5-phosphate (R02649, EC 2.7.2.8). Catalysed by acetylglutamate kinase: argB (Mame_02349).
(3) N-Acetyl-L-glutamate 5-phosphate => N-Acetyl-L-glutamate 5-semialdehyde. N-Acetyl-L-glutamate 5-semialdehyde + Orthophosphate + NADP+ <=> N-Acetyl-L-glutamate 5-phosphate + NADPH + H+ (R03443, EC 1.2.1.38). Catalysed by N-acetyl-gamma-glutamyl-phosphate reductase: argC (Mame_03319).
(4) N-Acetyl-L-glutamate 5-semialdehyde => N-Acetylornithine. N-Acetylornithine + 2-Oxoglutarate <=> N-Acetyl-L-glutamate 5-semialdehyde + L-Glutamate (R02283, EC 2.6.1.11). Catalysed by acetylornithine/N-succinyldiaminopimelate aminotransferase: argD (Mame_04287).
(5) N-Acetylornithine => L-Ornithine. N-Acetylornithine + H2O <=> Acetate + L-Ornithine (R00669, EC 3.5.1.16). Catalysed by acetylornithine deacetylase: argE_1 (Mame_00078), argE_2 (Mame_00203). Alternatively: N-Acetylornithine + L-Glutamate <=> L-Ornithine + N-Acetyl-L-glutamate (R02282, EC 2.3.1.35). Catalysed by glutamate N-acetyltransferase / amino-acid N-acetyltransferase: argJ.

Arginine biosynthesis, ornithine => arginine (module M00844, complete in this genome):
(1) Carbamoyl phosphate + L-Ornithine => L-Citrulline. Carbamoyl phosphate + L-Ornithine <=> Orthophosphate + L-Citrulline (R01398, EC 2.1.3.3). Catalysed by ornithine carbamoyltransferase: argF_1 (Mame_00242), argF_2 (Mame_04286).
(2) L-Citrulline + L-Aspartate => N-(L-Arginino)succinate. ATP + L-Citrulline + L-Aspartate <=> AMP + Diphosphate + N-(L-Arginino)succinate (R01954, EC 6.3.4.5). Catalysed by argininosuccinate synthase: argG (Mame_00775).
(3) N-(L-Arginino)succinate => L-Arginine + Fumarate. N-(L-Arginino)succinate <=> Fumarate + L-Arginine (R01086, EC 4.3.2.1). Catalysed by argininosuccinate lyase: argH1_1 (Mame_02203), argH1_2 (Mame_03299).

Ornithine-ammonia cycle (module M00978, partly present):
(1) Ammonia => L-Glutamine. ATP + L-Glutamate + Ammonia <=> ADP + Orthophosphate + L-Glutamine (R00253, EC 6.3.1.2). Catalysed by glutamine synthetase: puuA (Mame_01242), glnA_1 (Mame_02553), glnA_2 (Mame_02986).
(2) L-Glutamine => Carbamoyl phosphate. 2 ATP + L-Glutamine + HCO3- + H2O <=> 2 ADP + Orthophosphate + L-Glutamate + Carbamoyl phosphate (R00575, EC 6.3.5.5). Catalysed by carbamoyl-phosphate synthase large subunit: carB (Mame_02393); carbamoyl-phosphate synthase small subunit: carA (Mame_03429).
(3) Carbamoyl phosphate => L-Citrulline. Reaction R01398 (argF_1, argF_2), as in step 1 of module M00844.
(4) L-Citrulline => N-(L-Arginino)succinate. Reaction R01954 (argG), as in step 2 of module M00844.
(5) N-(L-Arginino)succinate => L-Arginine. Reaction R01086 (argH1_1, argH1_2), as in step 3 of module M00844.
(6) L-Arginine => CO2 + Ammonia. Reaction R13308. No gene is listed for this step.

Further reactions:
* N-Acetyl-L-citrulline => L-Citrulline. N-Acetyl-L-citrulline + H2O <=> Acetate + L-Citrulline (R09107, EC 3.5.1.16). Catalysed by acetylornithine deacetylase: argE_1, argE_2.
* L-Arginine => L-Ornithine + Urea. L-Arginine + H2O <=> L-Ornithine + Urea (R00551, EC 3.5.3.1). Catalysed by arginase: arcA_2 (Mame_00881).
* L-Glutamate <=> Ammonia. L-Glutamate + NAD+ + H2O <=> 2-Oxoglutarate + Ammonia + NADH + H+ (R00243, EC 1.4.1.2). Catalysed by glutamate dehydrogenase: gdhB (Mame_02286).
* Ammonia <=> Carbamoyl phosphate. ATP + Ammonia + HCO3- <=> ADP + Carbamoyl phosphate + H2O (R00150, EC 2.7.2.2). Catalysed by carbamate kinase: arcC1 (Mame_00241).
* L-Glutamate <=> Ammonia. L-Glutamate + NADP+ + H2O <=> 2-Oxoglutarate + Ammonia + NADPH + H+ (R00248, EC 1.4.1.4). Catalysed by glutamate dehydrogenase (NADP+): gdhA (Mame_05074).
* L-Arginine <=> L-Citrulline. L-Arginine + H2O <=> L-Citrulline + Ammonia (R00552, EC 3.5.3.6). Catalysed by arginine deiminase: arcA_1 (Mame_00243).
* L-Glutamine => Ammonia. L-Glutamine + H2O <=> L-Glutamate + Ammonia (R00256, EC 3.5.1.2, 6.3.5.5). Catalysed by glutaminase: glsA (Mame_02521); carbamoyl-phosphate synthase large subunit: carB; carbamoyl-phosphate synthase small subunit: carA; phosphoribosylformylglycinamidine synthase subunit PurQ / glutaminase: purQ (Mame_02744).
* Urea => Ammonia + HCO3-. Urea + 2 H2O <=> HCO3- + 2 Ammonia (R13420, EC 3.5.1.5). Catalysed by urease subunit alpha: ureC1 (Mame_01279), ureC (Mame_02060); urease subunit beta: ureB1 (Mame_01277), ureB (Mame_02059); urease subunit gamma: ureA (Mame_01276), ureA2 (Mame_02058).
* 2-Oxoglutarate => L-Glutamate. L-Aspartate + 2-Oxoglutarate <=> Oxaloacetate + L-Glutamate (R00355, EC 2.6.1.1). Catalysed by aspartate aminotransferase: Mame_01720, Mame_01805, Mame_03421.

Compounds on the reference map, across all species:
CO2; Ammonia; L-Glutamate; 2-Oxoglutarate; L-Aspartate; L-Arginine; L-Glutamine; L-Ornithine; Urea; Fumarate; Carbamoyl phosphate; L-Citrulline; N-Acetylornithine; N-Acetyl-L-glutamate; Urea-1-carboxylate; N-Acetyl-L-glutamate 5-semialdehyde; N-(L-Arginino)succinate; N-Acetyl-L-glutamate 5-phosphate; N-Acetyl-L-citrulline; LysW-L-glutamate; LysW-L-glutamyl 5-phosphate; LysW-L-glutamate 5-semialdehyde; LysW-L-ornithine

Modules complete in this genome:
* Ornithine biosynthesis, glutamate => ornithine (M00028)
* Arginine biosynthesis, ornithine => arginine (M00844)

Related pathways:
* Citrate cycle (TCA cycle); Pyrimidine metabolism; Alanine, aspartate and glutamate metabolism; Arginine and proline metabolism; D-Amino acid metabolism; Nitrogen metabolism
